One subsystem of AGORA2 Staphylococcus lentus ERR2221130, a genome-scale metabolic model of Staphylococcus lentus ERR2221130, version 2.01: 157 reactions and 24 genes (part 2 of 2).

82. isopentadecanoyl-CDPdiacylglycerolsn-glycerol-3-phosphate 3-phosphatidyltransferase, EC 2.7.8.5
   CDP-1,2-diisopentadecanoylglycerol (13-methyl-tetradecanoyl, iso-C15) + Glycerol 3-phosphate → CMP + H+ + Phosphatidylglycerophosphate (13-methyltetradecanoyl, iso-C15)  (cytosol)
   Genes: ERR2221130.contigs.RAST.CDS.2570

83. isohexadecanoyl-glycerol-3-phosphate O-acyltransferase, EC 2.3.1.15
   Glycerol 3-phosphate + H+ + fa6coa,Iso-C16:0 CoA Isohexadecanoyl-CoA → 1-isohexadecanoyl-sn-glycerol 3-phosphate (14-methyl-pentadecanoyl, iso-C16) + CoA  (cytosol)
   Genes: ERR2221130.contigs.RAST.CDS.1646 and ERR2221130.contigs.RAST.CDS.2499

84. isohexadecanoyl-1-acylglycerol-3-phosphate O-acyltransferase, EC 2.3.1.51
   1-isohexadecanoyl-sn-glycerol 3-phosphate (14-methyl-pentadecanoyl, iso-C16) + fa6coa,Iso-C16:0 CoA Isohexadecanoyl-CoA → CoA + H+ + 1,2-diisohexadecanoyl-sn-glycerol 3-phosphate (14-methyl-pentadecanoyl, iso-C16)  (cytosol)
   Genes: ERR2221130.contigs.RAST.CDS.691 or ERR2221130.contigs.RAST.CDS.863

85. isohexadecanoyl-phosphatidate cytidylyltransferase, EC 2.7.7.41
   CTP + H+ + 1,2-diisohexadecanoyl-sn-glycerol 3-phosphate (14-methyl-pentadecanoyl, iso-C16) → CDP-1,2-diisohexadecanoylglycerol (14-methyl-pentadecanoyl, iso-C16) + Diphosphate  (cytosol)
   Genes: ERR2221130.contigs.RAST.CDS.2534

86. isohexadecanoyl-CDPdiacylglycerolsn-glycerol-3-phosphate 3-phosphatidyltransferase, EC 2.7.8.5
   CDP-1,2-diisohexadecanoylglycerol (14-methyl-pentadecanoyl, iso-C16) + Glycerol 3-phosphate → CMP + H+ + Phosphatidylglycerophosphate (14-methylpentadecanoyl, iso-C16)  (cytosol)
   Genes: ERR2221130.contigs.RAST.CDS.2570

87. isoheptadecanoyl-glycerol-3-phosphate O-acyltransferase, EC 2.3.1.15
   Glycerol 3-phosphate + fa11coa, Iso-C17:0 CoA Isoheptadecanoyl-CoA → 1-isoheptadecanoyl-sn-glycerol 3-phosphate (15-methyl-hexadecanoyl, iso-C17) + CoA  (cytosol)
   Genes: ERR2221130.contigs.RAST.CDS.2499 and ERR2221130.contigs.RAST.CDS.1646

88. isoheptadecanoyl-1-acylglycerol-3-phosphate O-acyltransferase, EC 2.3.1.51
   1-isoheptadecanoyl-sn-glycerol 3-phosphate (15-methyl-hexadecanoyl, iso-C17) + fa11coa, Iso-C17:0 CoA Isoheptadecanoyl-CoA → CoA + 1,2-diisoheptadecanoyl-sn-glycerol 3-phosphate (15-methyl-hexadecanoyl, iso-C17)  (cytosol)
   Genes: ERR2221130.contigs.RAST.CDS.691 or ERR2221130.contigs.RAST.CDS.863

89. isoheptadecanoyl-phosphatidate cytidylyltransferase, EC 2.7.7.41
   CTP + H+ + 1,2-diisoheptadecanoyl-sn-glycerol 3-phosphate (15-methyl-hexadecanoyl, iso-C17) → CDP-1,2-diisoheptadecanoylglycerol (15-methyl-hexadecanoyl, iso-C17) + Diphosphate  (cytosol)
   Genes: ERR2221130.contigs.RAST.CDS.2534

90. isoheptadecanoyl-CDPdiacylglycerolsn-glycerol-3-phosphate 3-phosphatidyltransferase, EC 2.7.8.5
   CDP-1,2-diisoheptadecanoylglycerol (15-methyl-hexadecanoyl, iso-C17) + Glycerol 3-phosphate → CMP + H+ + Phosphatidylglycerophosphate (15-methyl-hexadecanoyl, iso-C17)  (cytosol)
   Genes: ERR2221130.contigs.RAST.CDS.2570

91. isoheptadecanoyl-Phosphatidylglycerophosphate phosphohydrolase, EC 3.1.3.27
   H2O + Phosphatidylglycerophosphate (15-methyl-hexadecanoyl, iso-C17) → Phosphatidylglycerol (15-methyl-hexadecanoyl, iso-C17) + phosphate  (cytosol)

92. isoheptadecanoyl-CDPdiacylglycerol-serine O-phosphatidyltransferase, EC 2.7.8.8
   CDP-1,2-diisoheptadecanoylglycerol (15-methyl-hexadecanoyl, iso-C17) + L-serine → CMP + H+ + Phosphatidylserine (15-methyl-hexadecanoyl, iso-C17)  (cytosol)

93. isoheptadecanoyl-phosphatidylserine decarboxylase, EC 4.1.1.65
   H+ + Phosphatidylserine (15-methyl-hexadecanoyl, iso-C17) → CO2 + Phosphatidylethanolamine (15-methyl-hexadecanoyl, iso-C17)  (cytosol)

94. glycerol-3-phosphate cytidylyltransferase, EC 2.7.7.39
   CTP + Glycerol 3-phosphate + H+ → CDPglycerol + Diphosphate  (cytosol)
   Genes: ERR2221130.contigs.RAST.CDS.1333 or ERR2221130.contigs.RAST.CDS.59 or ERR2221130.contigs.RAST.CDS.631

95. Glycerol-3-Phosphate Dehydrogenase (NAD), EC 1.1.1.94
   Glycerol 3-phosphate + NAD+ ⇌ Dihydroxyacetone phosphate + H+ + NADH  (cytosol)
   Genes: ERR2221130.contigs.RAST.CDS.2712

96. Alkaline Phosphatase, EC 3.1.3.1
   Dihydroxyacetone phosphate + H2O → glycerone + phosphate  (cytosol)
   Genes: ERR2221130.contigs.RAST.CDS.369

97. glycerol-3-phosphate dehydrogenase (NADP), EC 1.1.1.94
   Glycerol 3-phosphate + NADP+ → Dihydroxyacetone phosphate + H+ + NADPH  (cytosol)
   Genes: ERR2221130.contigs.RAST.CDS.2712

98. glycerol-3-phosphate dehydrogenase (ubiquinone-8), EC 1.1.99.5
   Glycerol 3-phosphate + Ubiquinone-8 → Dihydroxyacetone phosphate + Ubiquinol-8  (cytosol)
   Genes: ERR2221130.contigs.RAST.CDS.2598

99. glycerol-3-phosphate dehydrogenase (menaquinone-8), EC 1.1.99.5
   Glycerol 3-phosphate + Menaquinone 8 → Dihydroxyacetone phosphate + Menaquinol 8  (cytosol)
   Genes: ERR2221130.contigs.RAST.CDS.2598

100. glycerol-3-phosphate dehydrogenase (demethylmenaquinone-8), EC 1.1.99.5
   2-Demethylmenaquinone 8 + Glycerol 3-phosphate → 2-Demethylmenaquinol 8 + Dihydroxyacetone phosphate  (cytosol)
   Genes: ERR2221130.contigs.RAST.CDS.2598

101. glycerol 3 phosphate dehydrogenase FAD irreversible
   FAD + Glycerol 3-phosphate → Dihydroxyacetone phosphate + FADH2  (cytosol)
   Genes: ERR2221130.contigs.RAST.CDS.2598

102. Phosphatidylserine syntase (n-C18:0), EC 2.7.8.8
   CDP-1,2-dioctadecanoylglycerol + L-serine → CMP + H+ + phosphatidylserine (dioctadecanoyl, n-C18:0)  (cytosol)

103. Phosphatidylserine decarboxylase (n-C18:0), EC 4.1.1.65
   H+ + phosphatidylserine (dioctadecanoyl, n-C18:0) → CO2 + phosphatidylethanolamine (dioctadecanoyl, n-C18:0)  (cytosol)

104. anteisopentadecanoyl-UDP-glucosyltransferase (monoglucosyl)
   1,2-Dianteisopentadecanoyl-sn-glycerol + UDPglucose ⇌ H+ + Monoglucosyl-1,2 dianteisopentadecanoylglycerol + UDP  (cytosol)
   Genes: ERR2221130.contigs.RAST.CDS.1298

105. anteisopentadecanoyl-UDP-glucosyltransferase (diglucosyl)
   Monoglucosyl-1,2 dianteisopentadecanoylglycerol + UDPglucose ⇌ Diglucosyl-1,2 dianteisopentadecanoylglycerol + H+ + UDP  (cytosol)
   Genes: ERR2221130.contigs.RAST.CDS.1298

106. apolipoprotein N acyl transferase, EC 2.3.1.-
   Acetyl-CoA + H2O + 2,3,4,5-Tetrahydrodipicolinate ⇌ N Acetyl L 2 amino 6 oxopimelate + CoA  (cytosol)
   Genes: ERR2221130.contigs.RAST.CDS.411

107. diacylglycerol kinase (n-C12:0), EC 2.7.1.107
   1,2-Diacyl-sn-glycerol (didodecanoyl, n-C12:0) + ATP → ADP + H+ + 1,2-didodecanoyl-sn-glycerol 3-phosphate  (cytosol)
   Genes: ERR2221130.contigs.RAST.CDS.2094

108. diacylglycerol kinase (n-C14:0), EC 2.7.1.107
   1,2-Diacyl-sn-glycerol (ditetradecanoyl, n-C14:0) + ATP → ADP + H+ + 1,2-ditetradecanoyl-sn-glycerol 3-phosphate  (cytosol)
   Genes: ERR2221130.contigs.RAST.CDS.2094

109. diacylglycerol kinase (n-C14:1), EC 2.7.1.107
   1,2-Diacyl-sn-glycerol (ditetradec-7-enoyl, n-C14:1) + ATP → ADP + H+ + 1,2-ditetradec-7-enoyl-sn-glycerol 3-phosphate  (cytosol)
   Genes: ERR2221130.contigs.RAST.CDS.2094

110. diacylglycerol kinase (n-C16:0), EC 2.7.1.107
   1,2-Diacyl-sn-glycerol (dihexadecanoyl, n-C16:0) + ATP → ADP + H+ + 1,2-dihexadecanoyl-sn-glycerol 3-phosphate  (cytosol)
   Genes: ERR2221130.contigs.RAST.CDS.2094

111. diacylglycerol kinase (n-C16:1), EC 2.7.1.107
   1,2-Diacyl-sn-glycerol (dihexadec-9-enoyl, n-C16:1) + ATP → ADP + H+ + 1,2-dihexadec-9-enoyl-sn-glycerol 3-phosphate  (cytosol)
   Genes: ERR2221130.contigs.RAST.CDS.2094

112. diacylglycerol kinase (n-C18:0), EC 2.7.1.107
   1,2-Diacyl-sn-glycerol (dioctadecanoyl, n-C18:0) + ATP → ADP + H+ + 1,2-dioctadecanoyl-sn-glycerol 3-phosphate  (cytosol)
   Genes: ERR2221130.contigs.RAST.CDS.2094

113. diacylglycerol kinase (n-C18:1), EC 2.7.1.107
   1,2-Diacyl-sn-glycerol (dioctadec-11-enoyl, n-C18:1) + ATP → ADP + H+ + 1,2-dioctadec-11-enoyl-sn-glycerol 3-phosphate  (cytosol)
   Genes: ERR2221130.contigs.RAST.CDS.2094

114. Glycerophosphodiester Phosphodiesterase (Glycerophosphocholine), EC 3.1.4.2, 3.1.4.46
   sn-Glycero-3-phosphocholine + H2O → Choline + Glycerol 3-phosphate + H+  (cytosol)
   Genes: ERR2221130.contigs.RAST.CDS.868 or ERR2221130.contigs.RAST.CDS.750 or ERR2221130.contigs.RAST.CDS.1514

115. anteisoheptadecanoyl-Diacylglycerol kinase, EC 2.7.1.107
   1,2-Dianteisoheptadecanoyl-sn-glycerol + ATP → ADP + H+ + 1,2-dianteisoheptadecanoyl-sn-glycerol 3-phosphate (14-methyl-hexadecanoyl, anteiso-C17)  (cytosol)
   Genes: ERR2221130.contigs.RAST.CDS.2094

116. anteisopentadecanoyl-Diacylglycerol kinase, EC 2.7.1.107
   1,2-Dianteisopentadecanoyl-sn-glycerol + ATP → ADP + H+ + 1,2-dianteisopentadecanoyl-sn-glycerol 3-phosphate (12-methyl-tetradecanoyl, anteiso-C15)  (cytosol)
   Genes: ERR2221130.contigs.RAST.CDS.2094

117. isoheptadecanoyl-Diacylglycerol kinase, EC 2.7.1.107
   1,2-Diisoheptadecanoyl-sn-glycerol + ATP → ADP + H+ + 1,2-diisoheptadecanoyl-sn-glycerol 3-phosphate (15-methyl-hexadecanoyl, iso-C17)  (cytosol)
   Genes: ERR2221130.contigs.RAST.CDS.2094

118. isohexadecanoyl-Diacylglycerol kinase, EC 2.7.1.107
   1,2-Diisohexadecanoyl-sn-glycerol + ATP → ADP + H+ + 1,2-diisohexadecanoyl-sn-glycerol 3-phosphate (14-methyl-pentadecanoyl, iso-C16)  (cytosol)
   Genes: ERR2221130.contigs.RAST.CDS.2094

119. isopentadecanoyl-Diacylglycerol kinase, EC 2.7.1.107
   1,2-Diisopentadecanoyl-sn-glycerol + ATP → ADP + H+ + 1,2-diisopentadecanoyl-sn-glycerol 3-phosphate (13-methyl-tetradecanoyl, iso-C15)  (cytosol)
   Genes: ERR2221130.contigs.RAST.CDS.2094

120. isotetradecanoyl-Diacylglycerol kinase, EC 2.7.1.107
   1,2-Diisotetradecanoyl-sn-glycerol + ATP → ADP + H+ + 1,2-diisotetradecanoyl-sn-glycerol 3-phosphate (12-methyl-tridecanoyl, iso-C14)  (cytosol)
   Genes: ERR2221130.contigs.RAST.CDS.2094

121. Lysophospholipase L1 (2-acylglycerophosphoethanolamine, n-C12:0), EC 3.1.1.5
   1-Acyl-sn-glycero-3-phosphoethanolamine (n-C12:0) + H2O → laurate + sn-Glycero-3-phosphoethanolamine + H+  (cytosol)
   Genes: ERR2221130.contigs.RAST.CDS.1028 or ERR2221130.contigs.RAST.CDS.2599 or ERR2221130.contigs.RAST.CDS.1073

122. Glycerophosphodiester phosphodiesterase (Glycerophosphoethanolamine), EC 3.1.4.46
   sn-Glycero-3-phosphoethanolamine + H2O → Ethanolamine + Glycerol 3-phosphate + H+  (cytosol)
   Genes: ERR2221130.contigs.RAST.CDS.1514 or ERR2221130.contigs.RAST.CDS.868 or ERR2221130.contigs.RAST.CDS.750

123. Lysophospholipase L1 (2-acylglycerophosphoethanolamine, n-C14:0), EC 3.1.1.5
   1-Acyl-sn-glycero-3-phosphoethanolamine (n-C14:0) + H2O → sn-Glycero-3-phosphoethanolamine + H+ + tetradecanoate (n-C14:0)  (cytosol)
   Genes: ERR2221130.contigs.RAST.CDS.1073 or ERR2221130.contigs.RAST.CDS.1028 or ERR2221130.contigs.RAST.CDS.2599

124. Lysophospholipase L1 (2-acylglycerophosphoethanolamine, n-C14:1), EC 3.1.1.5
   1-Acyl-sn-glycero-3-phosphoethanolamine (n-C14:1) + H2O → sn-Glycero-3-phosphoethanolamine + H+ + tetradecenoate (n-C14:1)  (cytosol)
   Genes: ERR2221130.contigs.RAST.CDS.2599 or ERR2221130.contigs.RAST.CDS.1028 or ERR2221130.contigs.RAST.CDS.1073

125. Lysophospholipase L1 (2-acylglycerophosphoethanolamine, n-C16:0), EC 3.1.1.5
   1-Acyl-sn-glycero-3-phosphoethanolamine (n-C16:0) + H2O → sn-Glycero-3-phosphoethanolamine + H+ + Hexadecanoate (n-C16:0)  (cytosol)
   Genes: ERR2221130.contigs.RAST.CDS.1028 or ERR2221130.contigs.RAST.CDS.2599 or ERR2221130.contigs.RAST.CDS.1073

126. Lysophospholipase L1 (2-acylglycerophosphoethanolamine, n-C16:1), EC 3.1.1.5
   1-Acyl-sn-glycero-3-phosphoethanolamine (n-C16:1) + H2O → sn-Glycero-3-phosphoethanolamine + H+ + Hexadecenoate (n-C16:1)  (cytosol)
   Genes: ERR2221130.contigs.RAST.CDS.2599 or ERR2221130.contigs.RAST.CDS.1028 or ERR2221130.contigs.RAST.CDS.1073

127. Lysophospholipase L1 (2-acylglycerophosphoethanolamine, n-C18:0), EC 3.1.1.5
   1-Acyl-sn-glycero-3-phosphoethanolamine (n-C18:0) + H2O → sn-Glycero-3-phosphoethanolamine + H+ + octadecanoate (n-C18:0)  (cytosol)
   Genes: ERR2221130.contigs.RAST.CDS.1073 or ERR2221130.contigs.RAST.CDS.1028 or ERR2221130.contigs.RAST.CDS.2599

128. Lysophospholipase L1 (2-acylglycerophosphoethanolamine, n-C18:1), EC 3.1.1.5
   1-Acyl-sn-glycero-3-phosphoethanolamine (n-C18:1) + H2O → sn-Glycero-3-phosphoethanolamine + H+ + octadecenoate (n-C18:1)  (cytosol)
   Genes: ERR2221130.contigs.RAST.CDS.1028 or ERR2221130.contigs.RAST.CDS.2599 or ERR2221130.contigs.RAST.CDS.1073

129. Lysophospholipase L1 (2-acylglycerophosphoglycerol, n-C12:0), EC 3.1.1.5
   1-Acyl-sn-glycero-3-phosphoglycerol (n-C12:0) + H2O → laurate + Glycerophosphoglycerol + H+  (cytosol)
   Genes: ERR2221130.contigs.RAST.CDS.1028 or ERR2221130.contigs.RAST.CDS.2599 or ERR2221130.contigs.RAST.CDS.1073

130. Glycerophosphodiester phosphodiesterase (Glycerophosphoglycerol), EC 3.1.4.46
   Glycerophosphoglycerol + H2O → Glycerol 3-phosphate + Glycerol + H+  (cytosol)
   Genes: ERR2221130.contigs.RAST.CDS.1514 or ERR2221130.contigs.RAST.CDS.868 or ERR2221130.contigs.RAST.CDS.750

131. Lysophospholipase L1 (2-acylglycerophosphoglycerol, n-C14:0), EC 3.1.1.5
   1-Acyl-sn-glycero-3-phosphoglycerol (n-C14:0) + H2O → Glycerophosphoglycerol + H+ + tetradecanoate (n-C14:0)  (cytosol)
   Genes: ERR2221130.contigs.RAST.CDS.1073 or ERR2221130.contigs.RAST.CDS.1028 or ERR2221130.contigs.RAST.CDS.2599

132. Lysophospholipase L1 (2-acylglycerophosphoglycerol, n-C14:1), EC 3.1.1.5
   1-Acyl-sn-glycero-3-phosphoglycerol (n-C14:1) + H2O → Glycerophosphoglycerol + H+ + tetradecenoate (n-C14:1)  (cytosol)
   Genes: ERR2221130.contigs.RAST.CDS.1073 or ERR2221130.contigs.RAST.CDS.1028 or ERR2221130.contigs.RAST.CDS.2599

133. Lysophospholipase L1 (2-acylglycerophosphoglycerol, n-C16:0), EC 3.1.1.5
   1-Acyl-sn-glycero-3-phosphoglycerol (n-C16:0) + H2O → Glycerophosphoglycerol + H+ + Hexadecanoate (n-C16:0)  (cytosol)
   Genes: ERR2221130.contigs.RAST.CDS.2599 or ERR2221130.contigs.RAST.CDS.1028 or ERR2221130.contigs.RAST.CDS.1073

134. Lysophospholipase L1 (2-acylglycerophosphoglycerol, n-C16:1), EC 3.1.1.5
   1-Acyl-sn-glycero-3-phosphoglycerol (n-C16:1) + H2O → Glycerophosphoglycerol + H+ + Hexadecenoate (n-C16:1)  (cytosol)
   Genes: ERR2221130.contigs.RAST.CDS.1073 or ERR2221130.contigs.RAST.CDS.1028 or ERR2221130.contigs.RAST.CDS.2599

135. Lysophospholipase L1 (2-acylglycerophosphoglycerol, n-C18:0), EC 3.1.1.5
   1-Acyl-sn-glycero-3-phosphoglycerol (n-C18:0) + H2O → Glycerophosphoglycerol + H+ + octadecanoate (n-C18:0)  (cytosol)
   Genes: ERR2221130.contigs.RAST.CDS.2599 or ERR2221130.contigs.RAST.CDS.1028 or ERR2221130.contigs.RAST.CDS.1073

136. Lysophospholipase L1 (2-acylglycerophosphoglycerol, n-C18:1), EC 3.1.1.5
   1-Acyl-sn-glycero-3-phosphoglycerol (n-C18:1) + H2O → Glycerophosphoglycerol + H+ + octadecenoate (n-C18:1)  (cytosol)
   Genes: ERR2221130.contigs.RAST.CDS.1028 or ERR2221130.contigs.RAST.CDS.2599 or ERR2221130.contigs.RAST.CDS.1073

137. Lysophospholipase L2 (2-acylglycerophosphotidate, n-C12:0), EC 3.1.1.5
   2-dodecanoyl-sn-glycerol 3-phosphate + H2O → laurate + Glycerol 3-phosphate + 2 H+  (cytosol)
   Genes: ERR2221130.contigs.RAST.CDS.2599 or ERR2221130.contigs.RAST.CDS.1028 or ERR2221130.contigs.RAST.CDS.1073

138. Lysophospholipase L2 (2-acylglycerophosphotidate, n-C14:0), EC 3.1.1.5
   2-tetradecanoyl-sn-glycerol 3-phosphate + H2O → Glycerol 3-phosphate + 2 H+ + tetradecanoate (n-C14:0)  (cytosol)
   Genes: ERR2221130.contigs.RAST.CDS.2599 or ERR2221130.contigs.RAST.CDS.1028 or ERR2221130.contigs.RAST.CDS.1073

139. Lysophospholipase L2 (2-acylglycerophosphotidate, n-C14:1), EC 3.1.1.5
   2-tetradec-7-enoyl-sn-glycerol 3-phosphate + H2O → Glycerol 3-phosphate + 2 H+ + tetradecenoate (n-C14:1)  (cytosol)
   Genes: ERR2221130.contigs.RAST.CDS.1073 or ERR2221130.contigs.RAST.CDS.2599 or ERR2221130.contigs.RAST.CDS.1028

140. Lysophospholipase L2 (2-acylglycerophosphotidate, n-C16:0), EC 3.1.1.5
   2-hexadecanoyl-sn-glycerol 3-phosphate + H2O → Glycerol 3-phosphate + 2 H+ + Hexadecanoate (n-C16:0)  (cytosol)
   Genes: ERR2221130.contigs.RAST.CDS.1028 or ERR2221130.contigs.RAST.CDS.2599 or ERR2221130.contigs.RAST.CDS.1073

141. Lysophospholipase L2 (2-acylglycerophosphotidate, n-C16:1), EC 3.1.1.5
   2-hexadec-9-enoyl-sn-glycerol 3-phosphate + H2O → Glycerol 3-phosphate + 2 H+ + Hexadecenoate (n-C16:1)  (cytosol)
   Genes: ERR2221130.contigs.RAST.CDS.1073 or ERR2221130.contigs.RAST.CDS.1028 or ERR2221130.contigs.RAST.CDS.2599

142. Lysophospholipase L2 (2-acylglycerophosphotidate, n-C18:0), EC 3.1.1.5
   2-octadecanoyl-sn-glycerol 3-phosphate + H2O → Glycerol 3-phosphate + 2 H+ + octadecanoate (n-C18:0)  (cytosol)
   Genes: ERR2221130.contigs.RAST.CDS.2599 or ERR2221130.contigs.RAST.CDS.1028 or ERR2221130.contigs.RAST.CDS.1073

143. Lysophospholipase L2 (2-acylglycerophosphotidate, n-C18:1), EC 3.1.1.5
   2-octadec-11-enoyl-sn-glycerol 3-phosphate + H2O → Glycerol 3-phosphate + 2 H+ + octadecenoate (n-C18:1)  (cytosol)
   Genes: ERR2221130.contigs.RAST.CDS.1073 or ERR2221130.contigs.RAST.CDS.1028 or ERR2221130.contigs.RAST.CDS.2599

144. Lysophospholipase L2 (2-acylglycerophosphoethanolamine, n-C12:0), EC 3.1.1.5
   2-Acyl-sn-glycero-3-phosphoethanolamine (n-C12:0) + H2O → laurate + sn-Glycero-3-phosphoethanolamine + H+  (cytosol)
   Genes: ERR2221130.contigs.RAST.CDS.1073 or ERR2221130.contigs.RAST.CDS.2599 or ERR2221130.contigs.RAST.CDS.1028

145. Lysophospholipase L2 (2-acylglycerophosphoethanolamine, n-C14:0), EC 3.1.1.5
   2-Acyl-sn-glycero-3-phosphoethanolamine (n-C14:0) + H2O → sn-Glycero-3-phosphoethanolamine + H+ + tetradecanoate (n-C14:0)  (cytosol)
   Genes: ERR2221130.contigs.RAST.CDS.1073 or ERR2221130.contigs.RAST.CDS.1028 or ERR2221130.contigs.RAST.CDS.2599

146. Lysophospholipase L2 (2-acylglycerophosphoethanolamine, n-C14:1), EC 3.1.1.5
   2-Acyl-sn-glycero-3-phosphoethanolamine (n-C14:1) + H2O → sn-Glycero-3-phosphoethanolamine + H+ + tetradecenoate (n-C14:1)  (cytosol)
   Genes: ERR2221130.contigs.RAST.CDS.1028 or ERR2221130.contigs.RAST.CDS.2599 or ERR2221130.contigs.RAST.CDS.1073

147. Lysophospholipase L2 (2-acylglycerophosphoethanolamine, n-C16:0), EC 3.1.1.5
   2-Acyl-sn-glycero-3-phosphoethanolamine (n-C16:0) + H2O → sn-Glycero-3-phosphoethanolamine + H+ + Hexadecanoate (n-C16:0)  (cytosol)
   Genes: ERR2221130.contigs.RAST.CDS.1073 or ERR2221130.contigs.RAST.CDS.2599 or ERR2221130.contigs.RAST.CDS.1028

148. Lysophospholipase L2 (2-acylglycerophosphoethanolamine, n-C16:1), EC 3.1.1.5
   2-Acyl-sn-glycero-3-phosphoethanolamine (n-C16:1) + H2O → sn-Glycero-3-phosphoethanolamine + H+ + Hexadecenoate (n-C16:1)  (cytosol)
   Genes: ERR2221130.contigs.RAST.CDS.1073 or ERR2221130.contigs.RAST.CDS.2599 or ERR2221130.contigs.RAST.CDS.1028

149. Lysophospholipase L2 (2-acylglycerophosphoethanolamine, n-C18:0), EC 3.1.1.5
   2-Acyl-sn-glycero-3-phosphoethanolamine (n-C18:0) + H2O → sn-Glycero-3-phosphoethanolamine + H+ + octadecanoate (n-C18:0)  (cytosol)
   Genes: ERR2221130.contigs.RAST.CDS.2599 or ERR2221130.contigs.RAST.CDS.1028 or ERR2221130.contigs.RAST.CDS.1073

150. Lysophospholipase L2 (2-acylglycerophosphoethanolamine, n-C18:1), EC 3.1.1.5
   2-Acyl-sn-glycero-3-phosphoethanolamine (n-C18:1) + H2O → sn-Glycero-3-phosphoethanolamine + H+ + octadecenoate (n-C18:1)  (cytosol)
   Genes: ERR2221130.contigs.RAST.CDS.1073 or ERR2221130.contigs.RAST.CDS.1028 or ERR2221130.contigs.RAST.CDS.2599

151. Lysophospholipase L2 (2-acylglycerophosphoglycerol, n-C12:0), EC 3.1.1.5
   2-Acyl-sn-glycero-3-phosphoglycerol (n-C12:0) + H2O → laurate + Glycerophosphoglycerol + H+  (cytosol)
   Genes: ERR2221130.contigs.RAST.CDS.1073 or ERR2221130.contigs.RAST.CDS.2599 or ERR2221130.contigs.RAST.CDS.1028

152. Lysophospholipase L2 (2-acylglycerophosphoglycerol, n-C14:0), EC 3.1.1.5
   2-Acyl-sn-glycero-3-phosphoglycerol (n-C14:0) + H2O → Glycerophosphoglycerol + H+ + tetradecanoate (n-C14:0)  (cytosol)
   Genes: ERR2221130.contigs.RAST.CDS.1028 or ERR2221130.contigs.RAST.CDS.2599 or ERR2221130.contigs.RAST.CDS.1073

153. Lysophospholipase L2 (2-acylglycerophosphoglycerol, n-C14:1), EC 3.1.1.5
   2-Acyl-sn-glycero-3-phosphoglycerol (n-C14:1) + H2O → Glycerophosphoglycerol + H+ + tetradecenoate (n-C14:1)  (cytosol)
   Genes: ERR2221130.contigs.RAST.CDS.2599 or ERR2221130.contigs.RAST.CDS.1028 or ERR2221130.contigs.RAST.CDS.1073

154. Lysophospholipase L2 (2-acylglycerophosphoglycerol, n-C16:0), EC 3.1.1.5
   2-Acyl-sn-glycero-3-phosphoglycerol (n-C16:0) + H2O → Glycerophosphoglycerol + H+ + Hexadecanoate (n-C16:0)  (cytosol)
   Genes: ERR2221130.contigs.RAST.CDS.2599 or ERR2221130.contigs.RAST.CDS.1028 or ERR2221130.contigs.RAST.CDS.1073

155. Lysophospholipase L2 (2-acylglycerophosphoglycerol, n-C16:1), EC 3.1.1.5
   2-Acyl-sn-glycero-3-phosphoglycerol (n-C16:1) + H2O → Glycerophosphoglycerol + H+ + Hexadecenoate (n-C16:1)  (cytosol)
   Genes: ERR2221130.contigs.RAST.CDS.1073 or ERR2221130.contigs.RAST.CDS.1028 or ERR2221130.contigs.RAST.CDS.2599

156. Lysophospholipase L2 (2-acylglycerophosphoglycerol, n-C18:0), EC 3.1.1.5
   2-Acyl-sn-glycero-3-phosphoglycerol (n-C18:0) + H2O → Glycerophosphoglycerol + H+ + octadecanoate (n-C18:0)  (cytosol)
   Genes: ERR2221130.contigs.RAST.CDS.2599 or ERR2221130.contigs.RAST.CDS.1028 or ERR2221130.contigs.RAST.CDS.1073

157. Lysophospholipase L2 (2-acylglycerophosphoglycerol, n-C18:1), EC 3.1.1.5
   2-Acyl-sn-glycero-3-phosphoglycerol (n-C18:1) + H2O → Glycerophosphoglycerol + H+ + octadecenoate (n-C18:1)  (cytosol)
   Genes: ERR2221130.contigs.RAST.CDS.1073 or ERR2221130.contigs.RAST.CDS.2599 or ERR2221130.contigs.RAST.CDS.1028

Subsystem: Glycerophospholipid metabolism